Phosphatidylinositol phosphate biosynthesis in Microbispora cellulosiformans

Class: Phospholipid metabolism. Proteins placed by automatic annotation (unreviewed entries).

Member. Genes: F5972_30845 (A0A5J5JTV4)
  1,2-di-(9Z-octadecenoyl)-sn-glycero-3-cytidine-5'-diphosphate + 1D-myo-inositol 3-phosphate = 1,2-di-(9Z-octadecenoyl)-sn-glycero-3-phospho-(1D-myo-inositol-3-phosphate) + CMP + H(+) [RHEA:61216]
  a CDP-1,2-diacyl-sn-glycerol + 1D-myo-inositol 3-phosphate = a 1,2-diacyl-sn-glycero-3-phospho-(1D-myo-inositol-3-phosphate) + CMP + H(+) [RHEA:60504]
